Organism: Paracoccus tegillarcae. Proteins placed by automatic annotation (unreviewed entries).

Member: thymidylate synthase (FAD) (EC 2.1.1.148). Genes: thyX (CUV01_13880, A0A2K9F1L2)
  dUMP + (6R)-5,10-methylene-5,6,7,8-tetrahydrofolate + NADPH + H(+) = dTMP + (6S)-5,6,7,8-tetrahydrofolate + NADP(+) [RHEA:29043]

Pathway: dTTP biosynthesis (pyrimidine metabolism) in Paracoccus tegillarcae.
